Carbamoyl phosphate degradation in Lentilactobacillus kefiri

Class: Metabolic intermediate metabolism. Proteins placed by automatic annotation (unreviewed entries).

Sub-pathway: CO(2) and NH(3) from carbamoyl phosphate
Step 1 of 1: carbamate kinase (EC 2.7.2.2). Genes: arcC (LKE01_19550, A0A511DWA9)
  hydrogencarbonate + NH4(+) + ATP = carbamoyl phosphate + ADP + H2O + H(+) [RHEA:10152]
